Amino sugar and nucleotide sugar metabolism - Fusobacterium polymorphum
KEGG pathway fpol00520
Organism: Fusobacterium polymorphum (Prokaryotes > Bacteria > Fusobacteriota > Fusobacterium)
Projected from a reference pathway through KEGG orthologs, so not all of it need apply to this organism.
Class: Metabolism > Glycan biosynthesis and metabolism

[UDP-MurNAc biosynthesis, Fru-6P => UDP-MurNAc (module M00995, complete in this genome)]
1) D-Fructose 6-phosphate => D-Glucosamine 6-phosphate. L-Glutamine + D-Fructose 6-phosphate <=> L-Glutamate + D-Glucosamine 6-phosphate (R00768, EC 2.6.1.16). Catalysed by glutamine---fructose-6-phosphate transaminase (isomerizing): glmS (ERS445057_01844).
2) D-Glucosamine 6-phosphate <=> alpha-D-Glucosamine 1-phosphate. alpha-D-Glucosamine 1-phosphate <=> D-Glucosamine 6-phosphate (R02060, EC 5.4.2.10). Catalysed by phosphoglucosamine mutase: glmM (ERS445057_00827).
3) alpha-D-Glucosamine 1-phosphate => N-Acetyl-alpha-D-glucosamine 1-phosphate. Acetyl-CoA + alpha-D-Glucosamine 1-phosphate <=> CoA + N-Acetyl-alpha-D-glucosamine 1-phosphate (R05332, EC 2.3.1.157). Catalysed by bifunctional UDP-N-acetylglucosamine pyrophosphorylase / glucosamine-1-phosphate N-acetyltransferase: glmU (ERS445057_00132).
4) N-Acetyl-alpha-D-glucosamine 1-phosphate => UDP-N-acetyl-alpha-D-glucosamine. UTP + N-Acetyl-alpha-D-glucosamine 1-phosphate <=> Diphosphate + UDP-N-acetyl-alpha-D-glucosamine (R00416, EC 2.7.7.23). Catalysed by bifunctional UDP-N-acetylglucosamine pyrophosphorylase / glucosamine-1-phosphate N-acetyltransferase: glmU.
5) UDP-N-acetyl-alpha-D-glucosamine => UDP-N-acetyl-3-(1-carboxyvinyl)-D-glucosamine. Phosphoenolpyruvate + UDP-N-acetyl-alpha-D-glucosamine <=> UDP-N-acetyl-3-(1-carboxyvinyl)-D-glucosamine + Orthophosphate (R00660, EC 2.5.1.7). Catalysed by UDP-N-acetylglucosamine 1-carboxyvinyltransferase: murAA (ERS445057_02131).
6) UDP-N-acetyl-3-(1-carboxyvinyl)-D-glucosamine => UDP-N-acetylmuramate. UDP-N-acetylmuramate + NAD+ <=> UDP-N-acetyl-3-(1-carboxyvinyl)-D-glucosamine + NADH + H+ (R03191, EC 1.3.1.98). Catalysed by UDP-N-acetylmuramate dehydrogenase: murB (ERS445057_02057). Alternatively: UDP-N-acetylmuramate + NADP+ <=> UDP-N-acetyl-3-(1-carboxyvinyl)-D-glucosamine + NADPH + H+ (R03192, EC 1.3.1.98). Catalysed by UDP-N-acetylmuramate dehydrogenase: murB.

[UDP-Glc biosynthesis, Glc => UDP-Glc (module M00549, complete in this genome)]
1) alpha-D-Glucose => alpha-D-Glucose 6-phosphate. ATP + alpha-D-Glucose <=> ADP + alpha-D-Glucose 6-phosphate (R01786, EC 2.7.1.2). Catalysed by glucokinase: glcK (ERS445057_01030).
2) alpha-D-Glucose 6-phosphate <=> D-Glucose 1-phosphate. D-Glucose 1-phosphate <=> alpha-D-Glucose 6-phosphate (R00959, EC 5.4.2.2). Catalysed by phosphoglucomutase: pgcA (ERS445057_01690).
3) D-Glucose 1-phosphate <=> UDP-glucose. UTP + D-Glucose 1-phosphate <=> Diphosphate + UDP-glucose (R00289, EC 2.7.7.9). Catalysed by UTP--glucose-1-phosphate uridylyltransferase: gtaB_1 (ERS445057_00385), gtaB_2 (ERS445057_00922).

[UDP-Gal biosynthesis, Gal => UDP-Gal (module M00554, complete in this genome)]
1) alpha-D-Galactose => alpha-D-Galactose 1-phosphate. ATP + alpha-D-Galactose <=> ADP + alpha-D-Galactose 1-phosphate (R01092, EC 2.7.1.6). Catalysed by galactokinase: galK (ERS445057_00015).
2) alpha-D-Galactose 1-phosphate <=> UDP-alpha-D-galactose. UDP-glucose + alpha-D-Galactose 1-phosphate <=> D-Glucose 1-phosphate + UDP-alpha-D-galactose (R00955, EC 2.7.7.12). Catalysed by UDPglucose--hexose-1-phosphate uridylyltransferase: ERS445057_00014.

[Further reactions]
  UDP-glucose <=> UDP-alpha-D-galactose (R00291, EC 5.1.3.2). Catalysed by UDP-glucose 4-epimerase: galE (ERS445057_00013).
  D-Glucosamine 6-phosphate => D-Fructose 6-phosphate. D-Glucosamine 6-phosphate + H2O <=> D-Fructose 6-phosphate + Ammonia (R00765, EC 3.5.99.6). Catalysed by glucosamine-6-phosphate deaminase: nagB (ERS445057_01053).
  N-Acetyl-D-mannosamine 6-phosphate <=> N-Acetyl-D-glucosamine 6-phosphate. N-Acetyl-D-glucosamine 6-phosphate <=> N-Acetyl-D-mannosamine 6-phosphate (R02087, EC 5.1.3.9). Catalysed by N-acylglucosamine-6-phosphate 2-epimerase: nanE (ERS445057_00835).
  N-Acetyl-D-glucosamine 6-phosphate => D-Glucosamine 6-phosphate. N-Acetyl-D-glucosamine 6-phosphate + H2O <=> D-Glucosamine 6-phosphate + Acetate (R02059, EC 3.5.1.25). Catalysed by N-acetylglucosamine-6-phosphate deacetylase: nagA (ERS445057_01063).
  N-Acetyl-D-glucosamine => N-Acetyl-D-glucosamine 6-phosphate. Protein N(pi)-phospho-L-histidine + N-Acetyl-D-glucosamine <=> Protein histidine + N-Acetyl-D-glucosamine 6-phosphate (R05199, EC 2.7.1.193). Catalysed by sugar PTS system EIIA component: crr (ERS445057_01312); N-acetylglucosamine PTS system EIICBA or EIICB component: ptsG (ERS445057_02144).
  N-Acetylmuramate => N-Acetylmuramic acid 6-phosphate. N-Acetylmuramate + Protein N(pi)-phospho-L-histidine <=> N-Acetylmuramic acid 6-phosphate + Protein histidine (R08559, EC 2.7.1.192). Catalysed by sugar PTS system EIIA component: crr.
  alpha-D-Glucose 6-phosphate <=> beta-D-Fructose 6-phosphate (R02740, EC 5.3.1.9). Catalysed by glucose-6-phosphate isomerase: pgi (ERS445057_00069).
  alpha-D-Glucose 6-phosphate <=> D-Fructose 6-phosphate (R13199, EC 5.3.1.9). Catalysed by glucose-6-phosphate isomerase: pgi.
  D-Glucose 1-phosphate <=> ADP-glucose. ATP + D-Glucose 1-phosphate <=> Diphosphate + ADP-glucose (R00948, EC 2.7.7.27). Catalysed by glucose-1-phosphate adenylyltransferase: glgC_1 (ERS445057_01370), glgC_2 (ERS445057_01371).
  D-Glucose => alpha-D-Glucose 6-phosphate. Protein N(pi)-phospho-L-histidine + D-Glucose <=> Protein histidine + alpha-D-Glucose 6-phosphate (R02738, EC 2.7.1.199). Catalysed by sugar PTS system EIIA component: crr.

[Other genes on the map]
  spsE (ERS445057_00375): Spore coat polysaccharide biosynthesis protein spsE [K01654; EC 2.5.1.56]
  neuA (ERS445057_00376): N-acylneuraminate cytidylyltransferase [K00983; EC 2.7.7.43]

[Modules complete in this genome]
  UDP-Glc biosynthesis, Glc => UDP-Glc (M00549)
  UDP-Gal biosynthesis, Gal => UDP-Gal (M00554)
  UDP-GlcNAc biosynthesis, prokaryotes, Fru-6P => UDP-GlcNAc (M00909)
  UDP-MurNAc biosynthesis, Fru-6P => UDP-MurNAc (M00995)
